Organism: Punica granatum
Source: MapMan bin assignment (PLAZA 5.0)

Genes assigned to this bin (1):
- PGR142G1627

MapMan bin: Lipid metabolism > lipid degradation > glycerol metabolism > FAD-dependent glycerol-3-phosphate dehydrogenase
Identifier: 5.7.4.4
Parent bin: Lipid metabolism > lipid degradation > glycerol metabolism
